Glycine, serine, alanine, and threonine metabolism in Roseburia faecis ERR2221408
Subsystem of AGORA2 Roseburia faecis ERR2221408, a genome-scale metabolic model of Roseburia faecis ERR2221408, version 2.01. It holds 11 reactions and 11 genes.

1. aspartate kinase, irreversible (ASPKi)
   L-aspartate + ATP => 4-Phospho-L-aspartate + ADP  (cytosol)
   Genes: ERR2221408.contigs.RAST.CDS.2831

2. aspartate-semialdehyde dehydrogenase (ASAD), EC 1.2.1.11
   L-Aspartate 4-semialdehyde + NADP+ + phosphate <=> 4-Phospho-L-aspartate + H+ + NADPH  (cytosol)
   Genes: ERR2221408.contigs.RAST.CDS.1321
   MetaNetX MNXR832

3. homoserine dehydrogenase (NADH) (HSDx), EC 1.1.1.3
   L-homoserine + NAD+ <=> L-Aspartate 4-semialdehyde + H+ + NADH  (cytosol)
   Genes: ERR2221408.contigs.RAST.CDS.241
   MetaNetX MNXR3044

4. homoserine dehydrogenase (NADPH) (HSDy), EC 1.1.1.3
   L-homoserine + NADP+ <=> L-Aspartate 4-semialdehyde + H+ + NADPH  (cytosol)
   Genes: ERR2221408.contigs.RAST.CDS.241
   MetaNetX MNXR3045

5. homoserine kinase (HSK), EC 2.7.1.39
   ATP + L-homoserine => ADP + H+ + O-phosphonato-L-homoserine(2-)  (cytosol)
   Genes: ERR2221408.contigs.RAST.CDS.2822
   Rhea 13988; KEGG R01771; MetaNetX MNXR100737

6. Threonine Synthase (THRS), EC 4.2.3.1
   H2O + O-phosphonato-L-homoserine(2-) => phosphate + L-threonine  (cytosol)
   Genes: ERR2221408.contigs.RAST.CDS.2601
   KEGG R01466; MetaNetX MNXR104846

7. L-Threonine Deaminase (THRD_L), EC 4.3.1.19
   L-threonine => 2-Oxobutanoate + Ammonium  (cytosol)
   Genes: ERR2221408.contigs.RAST.CDS.1884
   KEGG R00996; MetaNetX MNXR104714

8. 3-Phospho-D-glycerateNAD+ 2-oxidoreductase (PGCDr), EC 1.1.1.95
   3-Phospho-D-glycerate + NAD+ <=> 3-phosphonatooxypyruvate(3-) + H+ + NADH  (cytosol)
   Genes: ERR2221408.contigs.RAST.CDS.1679 or ERR2221408.contigs.RAST.CDS.1150 or ERR2221408.contigs.RAST.CDS.1430
   MetaNetX MNXR4184

9. Phosphoserine Transaminase (PSERT), EC 2.6.1.52
   3-phosphonatooxypyruvate(3-) + L-glutamate => 2-Oxoglutarate + O-Phospho-L-serine  (cytosol)
   Genes: ERR2221408.contigs.RAST.CDS.1429
   Rhea 14332; KEGG R04173; MetaNetX MNXR103225

10. Phosphoserine Phosphatase (L-Serine) (PSP_L), EC 3.1.3.3
   H2O + O-Phospho-L-serine => phosphate + L-serine  (cytosol)
   Genes: ERR2221408.contigs.RAST.CDS.2822
   Rhea 21211; KEGG R00582; MetaNetX MNXR103260

11. Glycine Hydroxymethyltransferase, Reversible (GHMT2r), EC 2.1.2.1
   L-serine + 5,6,7,8-Tetrahydrofolate <=> Glycine + H2O + 5,10-Methylenetetrahydrofolate  (cytosol)
   Genes: ERR2221408.contigs.RAST.CDS.501
   Rhea 15484; KEGG R00945; MetaNetX MNXR100142